# Protein modification > lipidation > Cys-linked S-acylation > group-B protein S-acyltransferase activities

Organism: Marchantia polymorpha
Source: MapMan bin assignment (MapMan store resource 538)

Protein modification > lipidation > Cys-linked S-acylation > group-B protein S-acyltransferase activities > protein S-acyltransferase (PAT11) (1):
mapoly0055s0077

Protein modification > lipidation > Cys-linked S-acylation > group-B protein S-acyltransferase activities > protein S-acyltransferase (PAT12-14) (1):
- mapoly0101s0046

Protein modification > lipidation > Cys-linked S-acylation > group-B protein S-acyltransferase activities > protein S-acyltransferase (PAT15/16) (1):
mapoly0009s0186

Protein modification > lipidation > Cys-linked S-acylation > group-B protein S-acyltransferase activities > protein S-acyltransferase (1):
- mapoly0108s0012

Identifier: 18.3.3.2
Parent bin: Protein modification > lipidation > Cys-linked S-acylation
Child terms with annotated genes: Protein modification > lipidation > Cys-linked S-acylation > group-B protein S-acyltransferase activities > protein S-acyltransferase (PAT11) (1); Protein modification > lipidation > Cys-linked S-acylation > group-B protein S-acyltransferase activities > protein S-acyltransferase (PAT12-14) (1); Protein modification > lipidation > Cys-linked S-acylation > group-B protein S-acyltransferase activities > protein S-acyltransferase (PAT15/16) (1); Protein modification > lipidation > Cys-linked S-acylation > group-B protein S-acyltransferase activities > protein S-acyltransferase (1)
